AGORA2 Roseomonas mucosa ATCC BAA 692: Inositol phosphate metabolism
Organism: Roseomonas mucosa ATCC BAA 692
4 reactions and 3 genes.

1. Myo-inositol-1-phosphate isomerase, EC 5.5.1.4
   1D-myo-inositol 1-phosphate(2-) ⇌ D-Glucose 6-phosphate  (cytosol)
   Genes: g.242544.CDS.1236
   MetaNetX MNXR69445

2. Myo-Inositol 1-Phosphatase, EC 3.1.3.25
   Water + 1D-myo-inositol 1-phosphate(2-) → myo-inositol + hydrogenphosphate  (cytosol)
   Genes: g.242544.CDS.66 or g.242544.CDS.376
   Rhea 27673; KEGG R01185; MetaNetX MNXR101570

3. Myo-Inositol 3-Phosphatase, EC 3.1.3.25
   Water + 1D-myo-inositol 3-phosphate(2-) → myo-inositol + hydrogenphosphate  (cytosol)
   Genes: g.242544.CDS.66 or g.242544.CDS.376
   Rhea 30742; KEGG R01187; MetaNetX MNXR101574

4. Myo-Inositol 4-Phosphatase, EC 3.1.3.25
   Water + 1D-myo-inositol 4-phosphate(2-) → myo-inositol + hydrogenphosphate  (cytosol)
   Genes: g.242544.CDS.376 or g.242544.CDS.66
   Rhea 30738; KEGG R01186; MetaNetX MNXR101579

Genes: g.242544.CDS.1236, g.242544.CDS.66, g.242544.CDS.376